Secondary Metabolites: Glyoxylate Cycle (SMP0121326, PW122634)

Organism: Pseudomonas aeruginosa
Category: Metabolite Pathway / Metabolic
Propagated by homology from SMP0000983

Description
The glyoxylate cycle starts with the interaction of Acetyl-Coa with a water molecule and Oxalacetic acid interact through a Citrate synthase resulting in a release of a coenzyme a and citric acid. The citric acid gets dehydrated through a citrate hydro-lyase resulting in the release of a water molecule and cis-Aconitic acid. The cis-Aconitic acid is then hydrated in an reversible reaction through an aconitate hydratase resulting in an Isocitric acid. The isocitric acid then interacts in a reversible reaction through isocitrate lyase resulting in the release of a succinic acid and a glyoxylic acid. The glyoxylic acid then reacts in a reversible reaction with an acetyl-coa, and a water molecule in a reversible reaction, resulting in a release of a coenzyme A, a hydrogen ion and an L-malic acid. The L-malic acid interacts in a reversible reaction through a NAD driven malate dehydrogenase resulting in the release of NADH, a hydrogen ion and an Oxalacetic acid.

Reactions
1. Isocitric acid <=> Succinic acid + Glyoxylic acid; catalyst: isocitrate lyase; EC 4.1.3.1
2. Glyoxylic acid + Water + Acetyl-CoA => Coenzyme A + L-Malic acid + Hydrogen Ion; catalyst: Malate synthase G (glcB); EC 2.3.3.9
3. L-Malic acid + NAD => NADH + Hydrogen Ion + Oxalacetic acid; catalyst: malate dehydrogenase; EC 1.1.1.37
4. Water + Oxalacetic acid + Acetyl-CoA => Coenzyme A + Citric acid + Hydrogen Ion; catalyst: citrate synthase
5. Citric acid => Water + cis-Aconitic acid; catalyst: Citrate hydro-lyase (leuC), Citrate hydro-lyase (cis-aconitate-forming) (leuC); EC 4.2.1.3
6. Water + cis-Aconitic acid <=> Isocitric acid; catalyst: aconitate hydratase (leuC); EC 4.2.1.3
7. cis-Aconitic acid => trans-Aconitic acid; spontaneous

Regulation
Hydroxypropanedioic acid inhibits (-) isocitrate lyase

Proteins
3-isopropylmalate dehydratase large subunit (leuC, B7VBP9); Malate synthase G (glcB, A6UYU5); 3-isopropylmalate dehydratase large subunit (leuC, Q02PT4)

Metabolites
Acetyl-CoA; Citric acid; Coenzyme A; Glyoxylic acid; Hydrogen Ion; Hydroxypropanedioic acid; Isocitric acid; L-Malic acid; NAD; NADH; Oxalacetic acid; Succinic acid; Water; cis-Aconitic acid; trans-Aconitic acid

References
PMID 10984043, PMID 2507528, PMID 17038190